LPS lipid A biosynthesis in Salinibacillus kushneri

Class: Bacterial outer membrane biogenesis. Proteins placed by automatic annotation (unreviewed entries).

Member: glucosamine-1-phosphate N-acetyltransferase (EC 2.3.1.157); UDP-N-acetylglucosamine diphosphorylase (EC 2.7.7.23). Genes: glmU (SAMN05421676_11717, A0A1I0J9L7)
  alpha-D-glucosamine 1-phosphate + acetyl-CoA = N-acetyl-alpha-D-glucosamine 1-phosphate + CoA + H(+) [RHEA:13725]
  N-acetyl-alpha-D-glucosamine 1-phosphate + UTP + H(+) = UDP-N-acetyl-alpha-D-glucosamine + diphosphate [RHEA:13509]
